thiamine diphosphate biosynthesis IV (eukaryotes)

Organism: Solanum pennellii
Source: SpennelliiCyc enzyme list, placed on PMN pathways by enzyme name (computationally predicted pathway/genome database)

Steps:
1. 4-methyl-5-(2-phosphooxyethyl)thiazole + 4-amino-2-methyl-5-(diphosphooxymethyl)pyrimidine + H+ => thiamine phosphate + diphosphate (EC 2.5.1.3; THI-P-SYN-RXN)
   enzyme: thiamine phosphate synthase, encoded by Sopen01g046340, Sopen12g031670
2. thiamine phosphate + H2O => thiamine + phosphate (EC 3.1.3.100; RXNQT-4191)
   no enzyme is linked to this step in the database
3. thiamine + ATP => H+ + thiamine diphosphate + AMP (EC 2.7.6.2; THIAMIN-PYROPHOSPHOKINASE-RXN)
   enzyme: thiamine pyrophosphokinase, encoded by Sopen07g017160, Sopen09g029800

Genes (4): Sopen01g046340, Sopen12g031670, Sopen07g017160, Sopen09g029800

Identifier: PWY-6908
Synonyms: thiamin diphosphate biosynthesis IV (eukaryotes); vitamin B1 biosynthesis IV (eukaryotes); thiamine diphosphate biosynthesis (plants)
Pathway class: Thiamine Diphosphate Biosynthesis
Part of: superpathway of thiamine diphosphate biosynthesis III (eukaryotes)
Linked pathways: 4-amino-2-methyl-5-(diphosphooxymethyl)pyrimidine -> 4-amino-2-methyl-5-diphosphomethylpyrimidine biosynthesis II; 4-methyl-5-(2-phosphooxyethyl)thiazole -> thiazole biosynthesis III
Evidence in the reference record: computational

Summary (from the reference record of this pathway):
General Background Thiamine diphosphate, also known as vitamin B1, is known to play a fundamental role in energy metabolism. It is an essential cofactor for a variety of enzymes such as transketolase, pyruvate dehydrogenase, pyruvate decarboxylase, and α-ketoglutarate dehydrogenase [PMID 15326535]. Its discovery followed from the original early research on the anti-beriberi factor found in rice bran. Beriberi, a neurological disease, was particularly prevalent in Asia, where the refining of rice resulted in the removal of the thiamine-containing husk. Thiamine is synthesized de novo by microorganisms, plants and some lower eukaryotes (e.g. Plasmodium), but not by higher eukaryotes, which must obtain it through their diet. About This Pathway Thiamine biosynthesis is composed of the separate formation of the pyrimidine and thiazole moieties, which are subsequently coupled to form thiamine phosphate (see thiamine diphosphate biosynthesis II (Bacillus)). This pathway describes the last part of the thiamine biosynthesis pathway in Staphylococcus aureus - the coupling of the two moieties of thiamine, the thiazole and the pyrimidine, forming thiamine phosphate, and its phosphorylation to the biologically active form, thiamine diphosphate. While most bacteria achieve this phosphorylation in a single step, catalyzed by thiamine monophosphate kinase (thiL) (see thiamine diphosphate biosynthesis II (Bacillus)), eukaryotes lack that enzyme and instead utilize a pathway where thiamine phosphate is first dephosphorylated to thiamine, which is then diphosphorylated to thiamine diphosphate (see superpathway of thiamine diphosphate biosynthesis III (eukaryotes)) [PMID 19888457]. The first step in this pathway is catalyzed in Arabidopsis by the TH1 gene product, a multifunctional, chloroplast-localized protein capable of catalyzing several sequential steps in thiamine (vitamin B1) biosynthesis [PMID 17174261, 16666289]. The next step, Thiamine phosphate phosphatase, has been detected in partially purified Arabidopsis extracts, and was associated with a low molecular weight (~10 kD) protein [PMID 16666289]. However, the exact identity of this enzyme is still not known. The last step in the pathway is catalyzed in Arabidopsis by two similar cytosolic proteins, TPK1 and TPK2 [PMID 17611796]. The subcellular compartmentalization of thiamine biosynthesis is a subject of on-going investigation. While the Arabidopsis proteins TH1, ThiC, and TH1, which catalyze the early parts of the pathway, all localize to the chloroplasts [PMID 18048325, 18332905, 17174261, 11575719], the downstream TPK1 and TPK2 enzymes are both cytosolic in Arabidopsis [PMID 17611796], suggesting that intermediates in the vitamin B1 biosynthesis pathway may need to be transported out of organelles for TPP synthesis to be completed.
